Ectoine biosynthesis in Tritonibacter aquimaris

Class: Amine and polyamine biosynthesis. Proteins placed by automatic annotation (unreviewed entries).

Sub-pathway: L-ectoine from L-aspartate 4-semialdehyde
Step 1 of 3: diaminobutyrate--2-oxoglutarate transaminase (EC 2.6.1.76). Genes: ectB (GG681_07645, A0A844AX67)
  L-2,4-diaminobutanoate + 2-oxoglutarate = L-aspartate 4-semialdehyde + L-glutamate [RHEA:11160]
Step 2 of 3: diaminobutyrate acetyltransferase (EC 2.3.1.178). Genes: ectA (GG681_07650, A0A844APA7)
  L-2,4-diaminobutanoate + acetyl-CoA = (2S)-4-acetamido-2-aminobutanoate + CoA + H(+) [RHEA:16901]
Step 3 of 3: ectoine synthase (EC 4.2.1.108). Genes: ectC (GG681_07640, A0A844AX14)
  (2S)-4-acetamido-2-aminobutanoate = L-ectoine + H2O [RHEA:17281]
